phaeogem Fistulifera solaris: ascorbate recycling (cytosolic)
Organism: Fistulifera solaris
4 reactions and 10 genes.

1. monodehydroascorbate reductase (NADH)
   2 monodehydroascorbate radical + NADH => H+ + 2 L-ascorbate + NAD+  (cytosol)
   Genes: (FisN_9Hu388) or (FisN_3Lh482)

2. ascorbate oxidase
   an oxidized electron carrier + 2 L-ascorbate + 2 H+ => a reduced two electron carrier + 2 monodehydroascorbate radical  (cytosol)

3. rxn02280
   2 monodehydroascorbate radical => L-ascorbate + dehydroascorbate + 2 H+  (cytosol)

4. Glutathione:dehydroascorbate oxidoreductase
   dehydroascorbate + 2 glutathione => L-ascorbate + glutathione disulfide  (cytosol)
   Genes: (FisN_11Lh214 and FisN_3Hh316 and FisN_11Hh214 and FisN_3Lh316) or (FisN_10Lu348) or (FisN_5Hu383) or (FisN_25Hh048 and FisN_25Lh048)

Genes: FisN_9Hu388, FisN_3Lh482, FisN_11Lh214, FisN_3Hh316, FisN_11Hh214, FisN_3Lh316, FisN_10Lu348, FisN_5Hu383, FisN_25Hh048, FisN_25Lh048